Organism: Myiagra hebetior. Proteins placed by automatic annotation (unreviewed entries).

Sub-pathway: 5-amino-1-(5-phospho-D-ribosyl)imidazole from N(2)-formyl-N(1)-(5-phospho-D-ribosyl)glycinamide
Step 2 of 2: phosphoribosylformylglycinamidine cyclo-ligase (EC 6.3.3.1); phosphoribosylamine--glycine ligase (EC 6.3.4.13); phosphoribosylglycinamide formyltransferase 1 (EC 2.1.2.2). Genes: Gart (MYIHEB_R02763, A0A7K9J1S8)
  2-formamido-N(1)-(5-O-phospho-beta-D-ribosyl)acetamidine + ATP = 5-amino-1-(5-phospho-beta-D-ribosyl)imidazole + ADP + phosphate + H(+) [RHEA:23032]
  5-phospho-beta-D-ribosylamine + glycine + ATP = N(1)-(5-phospho-beta-D-ribosyl)glycinamide + ADP + phosphate + H(+) [RHEA:17453]
  N(1)-(5-phospho-beta-D-ribosyl)glycinamide + (6R)-10-formyltetrahydrofolate = N(2)-formyl-N(1)-(5-phospho-beta-D-ribosyl)glycinamide + (6S)-5,6,7,8-tetrahydrofolate + H(+) [RHEA:15053]

Sub-pathway: 5-amino-1-(5-phospho-D-ribosyl)imidazole-4-carboxamide from 5-amino-1-(5-phospho-D-ribosyl)imidazole-4-carboxylate
Step 2 of 2: adenylosuccinate lyase (EC 4.3.2.2). Genes: Adsl (MYIHEB_R07531, A0A7K9IJY6)
  N(6)-(1,2-dicarboxyethyl)-AMP = fumarate + AMP [RHEA:16853]
  (2S)-2-[5-amino-1-(5-phospho-beta-D-ribosyl)imidazole-4-carboxamido]succinate = 5-amino-1-(5-phospho-beta-D-ribosyl)imidazole-4-carboxamide + fumarate [RHEA:23920]

Sub-pathway: IMP from 5-formamido-1-(5-phospho-D-ribosyl)imidazole-4-carboxamide
Step 1 of 1: IMP cyclohydrolase (EC 3.5.4.10); phosphoribosylaminoimidazolecarboxamide formyltransferase (EC 2.1.2.3). Genes: Atic (MYIHEB_R08115, A0A7K9J4C0)
  IMP + H2O = 5-formamido-1-(5-phospho-D-ribosyl)imidazole-4-carboxamide [RHEA:18445]
  (6R)-10-formyltetrahydrofolate + 5-amino-1-(5-phospho-beta-D-ribosyl)imidazole-4-carboxamide = 5-formamido-1-(5-phospho-D-ribosyl)imidazole-4-carboxamide + (6S)-5,6,7,8-tetrahydrofolate [RHEA:22192]
  10-formyldihydrofolate + 5-amino-1-(5-phospho-beta-D-ribosyl)imidazole-4-carboxamide = 5-formamido-1-(5-phospho-D-ribosyl)imidazole-4-carboxamide + 7,8-dihydrofolate [RHEA:59144]

Not placed at a step:
Other members. Genes: Airc (MYIHEB_R03249, A0A7K9JB17)

Pathway: IMP biosynthesis via de novo pathway (purine metabolism) in Myiagra hebetior.
